Organism: Digitaria exilis
Source: MapMan bin assignment (PLAZA 5.0)

Pre-assembly (22):
Dexi1A01G0018490, Dexi2A01G0011940, Dexi2A01G0017550, Dexi2B01G0011230, Dexi3A01G0030320, Dexi3A01G0034230, Dexi3B01G0020380, Dexi3B01G0020400, Dexi3B01G0031620, Dexi3B01G0035950, Dexi4A01G0005290, Dexi4B01G0005560, Dexi5A01G0011060, Dexi5A01G0038270, Dexi5B01G0011350, Dexi7A01G0023090, Dexi7B01G0023810, Dexi9A01G0047590, Dexi9B01G0046920, Dexi9B01G0047690, DexiUA01G0005130, DexiUA01G0009050

Transamidase complex (9):
Dexi1A01G0009380, Dexi1A01G0023630, Dexi1B01G0009020, Dexi1B01G0022680, Dexi4B01G0016520, Dexi5A01G0023600, Dexi5A01G0035990, Dexi5A01G0036000, Dexi5B01G0035970

MapMan bin: Protein modification > lipidation > glycophosphatidylinositol (GPI) anchor addition
Identifier: 18.3.4
Parent bin: Protein modification > lipidation
Child terms with annotated genes: Protein modification > lipidation > glycophosphatidylinositol (GPI) anchor addition > GPI pre-assembly (22); Protein modification > lipidation > glycophosphatidylinositol (GPI) anchor addition > GPI transamidase complex (9)
